Retrograde endocannabinoid signaling - Suncus etruscus (white-toothed pygmy shrew)
KEGG pathway setr04723
Organism: Suncus etruscus (white-toothed pygmy shrew) (Eukaryotes > Animals > Mammals > Eulipotyphla)
Genes are placed on KEGG's reference pathway by orthology. The organism may not use every step.
Class: Organismal Systems > Nervous system

Endogenous cannabinoids (endocannabinoids) serve as retrograde messengers at synapses in various regions of the brain. The family of endocannabinoids includes at least five derivatives of arachidonic acid; the two best characterized are arachydonoyl ethanolamide (anandamide, AEA) and 2-arachydonoil glycerol (2AG). They are released from postsynaptic neurons upon postsynaptic depolarization and/or receptor activation. The released endocannabinoids then activate the CB1 receptors (CB1R) at presynaptic terminals and suppress the release of inhibitory transmitter GABA (depolarization-induced suppression of inhibition, DSI) or excitatory transmitter glutamate (depolarization-induced suppression of excitation, DSE) by inhibiting Ca2+ channels. Besides the well-known expression of the CB1R in the plasma membrane, this receptor is also present in mitochondrial membranes, where it reduces the mitochondrial respiration and contributes to DSI. Whereas DSI and DSE result in short-term synaptic plasticity, endocannabinoids also mediate long-term synaptic changes (eCB-LTD). Persistent activation of CB1 receptors over a period of minutes triggers eCB-LTD by a RIM1alpha-dependent mechanism.

Interactions and regulation (reference wiring, genes placed by orthology)
L-Glutamate activates GRIA1 group (GRIA1, GRIA2, GRIA3, GRIA4) and GRM1/GRM5.
GRM1/GRM5 activates 126003511 [GNAQ].
126003511 [GNAQ] activates PLCB1 group (PLCB1, PLCB3, PLCB4, PLCB2).
PLCB1 group activates Diacylglycerol.
Diacylglycerol activates PRKCA/PRKCB/PRKCG.
D-myo-Inositol 1,4,5-trisphosphate activates ITPR1/ITPR2/ITPR3.
Calcium cation activates PRKCA/PRKCB/PRKCG.
2-Arachidonoylglycerol activates CNR1.
CNR1 activates GNAI3 group (GNAI3, GNAI2, GNAI1, GNAO1, GNB1, GNB2, GNB3, GNB4, GNB5, GNG2, GNG3, GNG4, GNG5, GNG7, GNG8, GNG10, GNG11, GNG12, GNG14, GNG13, GNGT1, GNGT2, 126026239 [GNG5], 125999484 [GNG10], 126000312 [GNG10], 126003829 [GNG10], 126010869 [GNG10], 126010895 [GNG10], 126020118 [GNG10], 126020263 [GNG10], 126023960 [GNG10], 126033760 [GNG10]).
GNAI3 group activates KCNJ3 group (KCNJ3, KCNJ6, KCNJ9, KCNJ5) and MAPK3 group (MAPK3, MAPK1, MAPK9, MAPK10, MAPK8, MAPK14, MAPK13, MAPK11, MAPK12).
GNAI3 group inhibits CACNA1A/CACNA1B and ADCY1 group (ADCY1, ADCY2, ADCY3, ADCY4, ADCY5, ADCY6, ADCY7, ADCY8, ADCY9).
Anandamide activates CNR1.
ADCY1 group activates 3',5'-Cyclic AMP.
3',5'-Cyclic AMP activates PRKACB/PRKACA.
2-Arachidonoylglycerol is linked to CNR1 (relation type not given).
CNR1 is linked to GNAI3 group (relation type not given).
GNAI3 group is linked to ADCY1 group (relation type not given).
ADCY1 group is linked to 3',5'-Cyclic AMP (relation type not given).
3',5'-Cyclic AMP is linked to PRKACB/PRKACA (relation type not given).
PRKACB/PRKACA inhibits NDUFV1 group (NDUFV1, NDUFV2, NDUFV3, NDUFA1, NDUFA2, NDUFA3, COXFA4, COXFA4L2, NDUFA5, NDUFA6, NDUFA7, NDUFA8, NDUFA9, NDUFA10, NDUFAB1, NDUFA11, NDUFA12, NDUFA13, NDUFB1, NDUFB2, NDUFB3, NDUFB4, NDUFB5, NDUFB6, NDUFB7, NDUFB8, NDUFB9, NDUFB10, NDUFB11, NDUFS1, NDUFS2, NDUFS3, NDUFS4, NDUFS5, NDUFS6, NDUFS7, NDUFS8, NDUFC1, NDUFC2, 125996596 [NDUFA1], 126011490 [NDUFA1], 126010821 [NDUFA4], 126001808 [NDUFA5], 126015454 [NDUFA6], 126009211 [NDUFA12], 126011378 [NDUFB1], 126026123 [NDUFB2], 126023898 [NDUFB9], 125998124 [NDUFB11], 126027939 [NDUFS5], 126015850 [NDUFS6], 126010787 [NDUFC1], 126013519 [NDUFC1], 126013793 [NDUFC2]).
Anandamide is linked to CNR1 (relation type not given).

Genes
MGLL (125998262): monoglyceride lipase isoform X1 [K01054; EC 3.1.1.23]
PRKCA (126017297): protein kinase C alpha type [K02677; EC 2.7.11.13]
NDUFS1 (126009006): LOW QUALITY PROTEIN: NADH-ubiquinone oxidoreductase 75 kDa subunit, mitochondrial [K03934; EC 7.1.1.2]
NDUFS2 (126014170): NADH dehydrogenase [ubiquinone] iron-sulfur protein 2, mitochondrial [K03935; EC 7.1.1.2]
NDUFS3 (126017831): NADH dehydrogenase [ubiquinone] iron-sulfur protein 3, mitochondrial [K03936; EC 7.1.1.2]
NDUFS4 (126000955): NADH dehydrogenase [ubiquinone] iron-sulfur protein 4, mitochondrial [K03937]
NDUFS5 (126011360): NADH dehydrogenase [ubiquinone] iron-sulfur protein 5 [K03938]
126027939: NADH dehydrogenase (ubiquinone) Fe-S protein 5 [K03938]
NDUFS6 (126000803): NADH dehydrogenase [ubiquinone] iron-sulfur protein 6, mitochondrial [K03939]
126015850: NADH dehydrogenase (ubiquinone) Fe-S protein 6 [K03939]
NDUFS7 (126029640): NADH dehydrogenase [ubiquinone] iron-sulfur protein 7, mitochondrial isoform X1 [K03940; EC 7.1.1.2]
NDUFS8 (126019082): NADH dehydrogenase [ubiquinone] iron-sulfur protein 8, mitochondrial [K03941; EC 7.1.1.2]
NDUFV1 (126018795): NADH dehydrogenase [ubiquinone] flavoprotein 1, mitochondrial [K03942; EC 7.1.1.2]
NDUFV2 (126003788): NADH dehydrogenase [ubiquinone] flavoprotein 2, mitochondrial [K03943; EC 7.1.1.2]
NDUFV3 (126025659): NADH dehydrogenase [ubiquinone] flavoprotein 3, mitochondrial [K03944]
125996596: NADH dehydrogenase (ubiquinone) 1 alpha subcomplex subunit 1 [K03945]
NDUFA1 (125999564): NADH dehydrogenase [ubiquinone] 1 alpha subcomplex subunit 1 [K03945]
126011490: NADH dehydrogenase (ubiquinone) 1 alpha subcomplex subunit 1 [K03945]
NDUFA2 (126027062): LOW QUALITY PROTEIN: NADH dehydrogenase [ubiquinone] 1 alpha subcomplex subunit 2 [K03946]
NDUFA3 (126028076): NADH dehydrogenase [ubiquinone] 1 alpha subcomplex subunit 3 [K03947]
COXFA4 (126002018): cytochrome c oxidase subunit NDUFA4 [K03948]
126010821: NADH dehydrogenase (ubiquinone) 1 alpha subcomplex subunit 4 [K03948]
COXFA4L2 (126022243): NADH dehydrogenase [ubiquinone] 1 alpha subcomplex subunit 4-like 2 [K03948]
126001808: NADH dehydrogenase (ubiquinone) 1 alpha subcomplex subunit 5 [K03949]
NDUFA5 (126005441): NADH dehydrogenase [ubiquinone] 1 alpha subcomplex subunit 5 [K03949]
NDUFA6 (126006336): NADH dehydrogenase [ubiquinone] 1 alpha subcomplex subunit 6 [K03950]
126015454: NADH dehydrogenase (ubiquinone) 1 alpha subcomplex subunit 6 [K03950]
NDUFA7 (126031189): NADH dehydrogenase [ubiquinone] 1 alpha subcomplex subunit 7 isoform X1 [K03951]
NDUFA8 (126008808): NADH dehydrogenase [ubiquinone] 1 alpha subcomplex subunit 8 [K03952]
NDUFA9 (126006582): NADH dehydrogenase [ubiquinone] 1 alpha subcomplex subunit 9, mitochondrial [K03953]
NDUFA10 (126008957): NADH dehydrogenase [ubiquinone] 1 alpha subcomplex subunit 10, mitochondrial [K03954]
NDUFAB1 (126030966): acyl carrier protein, mitochondrial [K03955]
NDUFA11 (126029752): NADH dehydrogenase [ubiquinone] 1 alpha subcomplex subunit 11 [K03956]
NDUFB1 (126003626): NADH dehydrogenase [ubiquinone] 1 beta subcomplex subunit 1 [K03957]
126011378: NADH dehydrogenase (ubiquinone) 1 beta subcomplex subunit 1 [K03957]
NDUFB2 (126012058): LOW QUALITY PROTEIN: NADH dehydrogenase [ubiquinone] 1 beta subcomplex subunit 2, mitochondrial [K03958]
126026123: NADH dehydrogenase (ubiquinone) 1 beta subcomplex subunit 2 [K03958]
NDUFB3 (126008988): NADH dehydrogenase [ubiquinone] 1 beta subcomplex subunit 3 [K03959]
NDUFB4 (126026233): NADH dehydrogenase [ubiquinone] 1 beta subcomplex subunit 4 [K03960]
NDUFB5 (126012094): NADH dehydrogenase [ubiquinone] 1 beta subcomplex subunit 5, mitochondrial [K03961]
NDUFB6 (126009692): NADH dehydrogenase [ubiquinone] 1 beta subcomplex subunit 6 [K03962]
NDUFB7 (126030545): NADH dehydrogenase [ubiquinone] 1 beta subcomplex subunit 7 [K03963]
NDUFB8 (125994826): NADH dehydrogenase [ubiquinone] 1 beta subcomplex subunit 8, mitochondrial [K03964]
NDUFB9 (125997374): NADH dehydrogenase [ubiquinone] 1 beta subcomplex subunit 9 [K03965]
126023898: NADH dehydrogenase (ubiquinone) 1 beta subcomplex subunit 9 [K03965]
NDUFB10 (126000917): NADH dehydrogenase [ubiquinone] 1 beta subcomplex subunit 10 isoform X1 [K03966]
NDUFC1 (126003827): NADH dehydrogenase [ubiquinone] 1 subunit C1, mitochondrial [K03967]
126010787: NADH dehydrogenase (ubiquinone) 1 subunit C1 [K03967]
126013519: NADH dehydrogenase (ubiquinone) 1 subunit C1 [K03967]
NDUFC2 (126013264): NADH dehydrogenase [ubiquinone] 1 subunit C2 [K03968]
126013793: NADH dehydrogenase (ubiquinone) 1 subunit C2 [K03968]
CNR1 (126006724): cannabinoid receptor 1 [K04277]
CACNA1A (126030243): voltage-dependent P/Q-type calcium channel subunit alpha-1A isoform X1 [K04344]
PRKACB (126005939): cAMP-dependent protein kinase catalytic subunit beta isoform X1 [K04345; EC 2.7.11.11]
PRKACA (126030328): cAMP-dependent protein kinase catalytic subunit alpha [K04345; EC 2.7.11.11]
GNG12 (126010822): guanine nucleotide-binding protein G(I)/G(S)/G(O) subunit gamma-12 [K04347]
GNG14 (126030830): putative guanine nucleotide-binding protein G(I)/G(S)/G(O) subunit gamma-14 [K04347]
MAPK3 (126029893): mitogen-activated protein kinase 3 [K04371; EC 2.7.11.24]
MAPK1 (126033704): mitogen-activated protein kinase 1 [K04371; EC 2.7.11.24]
MAPK9 (126015663): mitogen-activated protein kinase 9 isoform X1 [K04440; EC 2.7.11.24]
MAPK10 (126032054): mitogen-activated protein kinase 10 isoform X1 [K04440; EC 2.7.11.24]
MAPK8 (126033690): mitogen-activated protein kinase 8 isoform X1 [K04440; EC 2.7.11.24]
MAPK14 (125996324): mitogen-activated protein kinase 14 isoform X1 [K04441; EC 2.7.11.24]
MAPK13 (125996366): mitogen-activated protein kinase 13 [K04441; EC 2.7.11.24]
MAPK11 (126006273): mitogen-activated protein kinase 11 [K04441; EC 2.7.11.24]
MAPK12 (126006370): mitogen-activated protein kinase 12 [K04441; EC 2.7.11.24]
GNAO1 (126027101): guanine nucleotide-binding protein G(o) subunit alpha isoform X1 [K04534]
GNB1 (126011605): guanine nucleotide-binding protein G(I)/G(S)/G(T) subunit beta-1 [K04536]
GNB2 (126031035): guanine nucleotide-binding protein G(I)/G(S)/G(T) subunit beta-2 [K04537]
GNB4 (126012077): guanine nucleotide-binding protein subunit beta-4 [K04538]
GNB5 (126002081): guanine nucleotide-binding protein subunit beta-5 [K04539]
GNG3 (126017910): guanine nucleotide-binding protein G(I)/G(S)/G(O) subunit gamma-3 [K04540]
GNG4 (126030791): guanine nucleotide-binding protein G(I)/G(S)/G(O) subunit gamma-4 [K04541]
GNG5 (126005956): guanine nucleotide-binding protein G(I)/G(S)/G(O) subunit gamma-5 [K04542]
126026239: guanine nucleotide-binding protein G(I)/G(S)/G(O) subunit gamma-5 [K04542]
GNG7 (126031195): guanine nucleotide-binding protein G(I)/G(S)/G(O) subunit gamma-7 [K04543]
GNG8 (126028279): guanine nucleotide-binding protein G(I)/G(S)/G(O) subunit gamma-8 [K04544]
125999484: guanine nucleotide-binding protein G(I)/G(S)/G(O) subunit gamma-10 [K04545]
126000312: guanine nucleotide-binding protein G(I)/G(S)/G(O) subunit gamma-10-like [K04545]
126003829: guanine nucleotide-binding protein G(I)/G(S)/G(O) subunit gamma-10 [K04545]
126010869: guanine nucleotide-binding protein G(I)/G(S)/G(O) subunit gamma-10 [K04545]
126010895: guanine nucleotide-binding protein G(I)/G(S)/G(O) subunit gamma-10-like [K04545]
126020118: guanine nucleotide-binding protein G(I)/G(S)/G(O) subunit gamma-10 [K04545]
126020263: guanine nucleotide-binding protein G(I)/G(S)/G(O) subunit gamma-10-like [K04545]
126023960: guanine nucleotide-binding protein G(I)/G(S)/G(O) subunit gamma-10 [K04545]
GNG10 (126024701): guanine nucleotide-binding protein G(I)/G(S)/G(O) subunit gamma-10 [K04545]
126033760: guanine nucleotide-binding protein G(I)/G(S)/G(O) subunit gamma-10 [K04545]
GNG11 (126024681): guanine nucleotide-binding protein G(I)/G(S)/G(O) subunit gamma-11 [K04546]
GNG13 (126001569): guanine nucleotide-binding protein G(I)/G(S)/G(O) subunit gamma-13 [K04547]
GNGT1 (126024671): guanine nucleotide-binding protein G(T) subunit gamma-T1 [K04548]
GNGT2 (126020139): guanine nucleotide-binding protein G(I)/G(S)/G(O) subunit gamma-T2 [K04549]
GRM1 (126031051): metabotropic glutamate receptor 1 [K04603]
GRM5 (126019119): metabotropic glutamate receptor 5 isoform X1 [K04604]
GNAI3 (125997317): guanine nucleotide-binding protein G(i) subunit alpha-3 [K04630]
GNAI2 (126014071): guanine nucleotide-binding protein G(i) subunit alpha-2 [K04630]
GNAI1 (126022872): guanine nucleotide-binding protein G(i) subunit alpha-1 [K04630]
126003511: guanine nucleotide-binding protein G(q) subunit alpha [K04634]
CACNA1B (126020490): voltage-dependent N-type calcium channel subunit alpha-1B [K04849]
CACNA1C (126022196): voltage-dependent L-type calcium channel subunit alpha-1C [K04850]
CACNA1D (126013230): LOW QUALITY PROTEIN: voltage-dependent L-type calcium channel subunit alpha-1D [K04851]
CACNA1F (125999147): LOW QUALITY PROTEIN: voltage-dependent L-type calcium channel subunit alpha-1F [K04853]
CACNA1S (126004344): voltage-dependent L-type calcium channel subunit alpha-1S [K04857]
ITPR1 (125998103): inositol 1,4,5-trisphosphate receptor type 1 isoform X1 [K04958]
ITPR2 (126022840): LOW QUALITY PROTEIN: inositol 1,4,5-trisphosphate receptor type 2 [K04959]
ITPR3 (125996360): inositol 1,4,5-trisphosphate receptor type 3 [K04960]
KCNJ3 (126008767): G protein-activated inward rectifier potassium channel 1 [K04997]
KCNJ5 (126015697): G protein-activated inward rectifier potassium channel 4 [K04999]
KCNJ6 (126025599): G protein-activated inward rectifier potassium channel 2 [K05000]
KCNJ9 (126013957): G protein-activated inward rectifier potassium channel 3 [K05002]
GABRA3 (125999440): gamma-aminobutyric acid receptor subunit alpha-3 isoform X1 [K05175]
GABRA1 (126012225): gamma-aminobutyric acid receptor subunit alpha-1 [K05175]
GABRA6 (126012226): gamma-aminobutyric acid receptor subunit alpha-6 [K05175]
GABRA5 (126021832): gamma-aminobutyric acid receptor subunit alpha-5 isoform X1 [K05175]
GABRA4 (126032455): gamma-aminobutyric acid receptor subunit alpha-4 isoform X1 [K05175]
GABRA2 (126032458): gamma-aminobutyric acid receptor subunit alpha-2 isoform X1 [K05175]
GABRB2 (126012223): gamma-aminobutyric acid receptor subunit beta-2 isoform X1 [K05181]
GABRB3 (126021830): gamma-aminobutyric acid receptor subunit beta-3 [K05181]
GABRB1 (126032460): gamma-aminobutyric acid receptor subunit beta-1 [K05181]
GABRD (126011537): gamma-aminobutyric acid receptor subunit delta [K05184]
GABRE (125998944): LOW QUALITY PROTEIN: gamma-aminobutyric acid receptor subunit epsilon [K05185]
126007243: LOW QUALITY PROTEIN: gamma-aminobutyric acid receptor subunit gamma-1-like [K05186]
GABRG2 (126011917): gamma-aminobutyric acid receptor subunit gamma-2 [K05186]
GABRG3 (126021831): gamma-aminobutyric acid receptor subunit gamma-3 [K05186]
GABRG1 (126032121): gamma-aminobutyric acid receptor subunit gamma-1 [K05186]
GABRP (126012230): gamma-aminobutyric acid receptor subunit pi [K05189]
126006726: LOW QUALITY PROTEIN: gamma-aminobutyric acid receptor subunit rho-2-like [K05190]
126006733: LOW QUALITY PROTEIN: gamma-aminobutyric acid receptor subunit rho-1-like [K05190]
GABRQ (125998946): gamma-aminobutyric acid receptor subunit theta [K05192]
GRIA1 (126012211): glutamate receptor 1 isoform X1 [K05197]
GRIA2 (126003411): glutamate receptor 2 isoform X1 [K05198]
GRIA3 (125999095): glutamate receptor 3 isoform X1 [K05199]
GRIA4 (126016029): glutamate receptor 4 isoform X1 [K05200]
PLCB1 (126017277): 1-phosphatidylinositol 4,5-bisphosphate phosphodiesterase beta-1 isoform X1 [K05858; EC 3.1.4.11]
PLCB3 (126017588): 1-phosphatidylinositol 4,5-bisphosphate phosphodiesterase beta-3 [K05858; EC 3.1.4.11]
PLCB4 (126018105): 1-phosphatidylinositol 4,5-bisphosphate phosphodiesterase beta-4 isoform X1 [K05858; EC 3.1.4.11]
PLCB2 (126024570): 1-phosphatidylinositol 4,5-bisphosphate phosphodiesterase beta-2 [K05858; EC 3.1.4.11]
GNB3 (126006589): guanine nucleotide-binding protein G(I)/G(S)/G(T) subunit beta-3 [K07825]
GNG2 (125999572): guanine nucleotide-binding protein G(I)/G(S)/G(O) subunit gamma-2 [K07826]
ADCY1 (126029834): adenylate cyclase type 1 [K08041; EC 4.6.1.1]
ADCY2 (126000769): adenylate cyclase type 2 [K08042; EC 4.6.1.1]
ADCY3 (126024026): adenylate cyclase type 3 [K08043; EC 4.6.1.1]
ADCY4 (126001049): adenylate cyclase type 4 [K08044; EC 4.6.1.1]
ADCY5 (126026247): adenylate cyclase type 5 [K08045; EC 4.6.1.1]
ADCY6 (126022668): adenylate cyclase type 6 [K08046; EC 4.6.1.1]
ADCY7 (126027080): adenylate cyclase type 7 [K08047; EC 4.6.1.1]
ADCY8 (125997104): adenylate cyclase type 8 isoform X1 [K08048; EC 4.6.1.1]
ADCY9 (126001221): adenylate cyclase type 9 [K08049; EC 4.6.1.1]
125998124: NADH dehydrogenase (ubiquinone) 1 beta subcomplex subunit 11 [K11351]
NDUFB11 (125999297): NADH dehydrogenase [ubiquinone] 1 beta subcomplex subunit 11, mitochondrial [K11351]
126009211: NADH dehydrogenase (ubiquinone) 1 alpha subcomplex subunit 12 [K11352]
NDUFA12 (126021964): NADH dehydrogenase [ubiquinone] 1 alpha subcomplex subunit 12 [K11352]
NDUFA13 (126030311): NADH dehydrogenase [ubiquinone] 1 alpha subcomplex subunit 13 [K11353]
PTGS2 (126013403): prostaglandin G/H synthase 2 isoform X1 [K11987; EC 1.14.99.1]
SLC17A6 (126018910): MFS transporter, ACS family, solute carrier family 17 (sodium-dependent inorganic phosphate cotransporter), member 6/7/8 [K12302]
SLC17A8 (126021934): MFS transporter, ACS family, solute carrier family 17 (sodium-dependent inorganic phosphate cotransporter), member 6/7/8 [K12302]
SLC17A7 (126027193): MFS transporter, ACS family, solute carrier family 17 (sodium-dependent inorganic phosphate cotransporter), member 6/7/8 [K12302]
ABHD6 (126014439): monoacylglycerol lipase ABHD6 [K13700; EC 3.1.1.23]
DAGLA (126017593): diacylglycerol lipase-alpha [K13806; EC 3.1.1.116]
DAGLB (126030398): diacylglycerol lipase-beta [K13806; EC 3.1.1.116]
NAPEPLD (126022549): N-acyl-phosphatidylethanolamine-hydrolyzing phospholipase D [K13985; EC 3.1.4.54]
SLC32A1 (126017336): vesicular inhibitory amino acid transporter [K15015]
RIMS1 (126013643): regulating synaptic membrane exocytosis protein 1 isoform X1 [K15291]
FAAH (126011680): fatty-acid amide hydrolase 1 [K15528; EC 3.5.1.99]
126021986: vitamin D3 hydroxylase-associated protein-like [K15528; EC 3.5.1.99]
PRKCB (126030861): protein kinase C beta type isoform X1 [K19662; EC 2.7.11.13]
PRKCG (126027978): protein kinase C gamma type [K19663; EC 2.7.11.13]
